Organism: Vibrio genomosp. F10. Proteins placed by automatic annotation (unreviewed entries).

Member: glycine hydroxymethyltransferase (EC 2.1.2.1). Genes: glyA (A6E14_16330, A0A1B9QTB7), glyA (A6E14_08470, A0A1B9QZT5)
  (6R)-5,10-methylene-5,6,7,8-tetrahydrofolate + glycine + H2O = (6S)-5,6,7,8-tetrahydrofolate + L-serine [RHEA:15481]
Member: methylenetetrahydrofolate reductase (NADH) (EC 1.5.1.54); methylenetetrahydrofolate reductase [NAD(P)H] (EC 1.5.1.20). Genes: A6E14_03690 (A0A1B9QQX7)
  (6S)-5-methyl-5,6,7,8-tetrahydrofolate + NAD(+) = (6R)-5,10-methylene-5,6,7,8-tetrahydrofolate + NADH + H(+) [RHEA:19821]
Member: formate--tetrahydrofolate ligase (EC 6.3.4.3). Genes: fhs (A6E14_08785, A0A1B9QZT9)
  (6S)-5,6,7,8-tetrahydrofolate + formate + ATP = (6R)-10-formyltetrahydrofolate + ADP + phosphate [RHEA:20221]
Member: methenyltetrahydrofolate cyclohydrolase (EC 3.5.4.9); methylenetetrahydrofolate dehydrogenase (NADP(+)) (EC 1.5.1.5). Genes: folD (A6E14_11790, A0A1B9QXR6)
  (6R)-5,10-methenyltetrahydrofolate + H2O = (6R)-10-formyltetrahydrofolate + H(+) [RHEA:23700]
  (6R)-5,10-methylene-5,6,7,8-tetrahydrofolate + NADP(+) = (6R)-5,10-methenyltetrahydrofolate + NADPH [RHEA:22812]

Pathway: tetrahydrofolate interconversion (one-carbon metabolism) in Vibrio genomosp. F10.
